Cellular respiration > glycolysis > cytosolic glycolysis > pyruvate kinase
Oryza sativa Kitaake, MapMan bin assignment (PLAZA 5.0)

Identifier: 2.1.1.8
Parent bin: Cellular respiration > glycolysis > cytosolic glycolysis

Genes assigned to this bin (2):
- OsKitaake01g125000
- OsKitaake04g309500
